One subsystem of EMBL GEMs Roseomonas aerilata DSM 19363, a genome-scale metabolic model of Roseomonas aerilata DSM 19363: 141 reactions and 26 genes.
The model file names no subsystems; reactions are grouped by the subsystem or pathway that their identifiers have in BiGG, VMH, KEGG or MetaCyc, so a group may be only a fragment of its pathway.

1. Acyl-(acyl carrier protein):phosphate acyltransferase (C12:0)
   Dodecanoyl-ACP (n-C12:0ACP) + H+ + Phosphate → Acyl carrier protein + Dodecanoly-phosphate (n-C12:0)  (cytosol)
   Genes: WP_043831422.1

2. Acyl-phosphate:glycerol-3-phosphate acyltransferase (C12:0)
   Dodecanoly-phosphate (n-C12:0) + Glycerol 3-phosphate → 1-dodecanoyl-sn-glycerol 3-phosphate + H+ + Phosphate  (cytosol)
   Genes: WP_043831058.1 or WP_043839139.1

3. 1-tetradecanoyl-sn-glycerol 3-phosphate O-acyltransferase (n-C12:0), EC 2.3.1.51
   1-dodecanoyl-sn-glycerol 3-phosphate + Dodecanoyl-ACP (n-C12:0ACP) → Acyl carrier protein + 1,2-didodecanoyl-sn-glycerol 3-phosphate  (cytosol)
   Genes: WP_043832592.1

4. CDP-diacylglycerol synthetase (n-C12:0), EC 2.7.7.41
   CTP + H+ + 1,2-didodecanoyl-sn-glycerol 3-phosphate → CDP-1,2-didodecanoylglycerol + Diphosphate  (cytosol)
   Genes: WP_043829057.1 or WP_043831211.1

5. Phosphatidylglycerol synthase (n-C12:0), EC 2.7.8.5
   CDP-1,2-didodecanoylglycerol + Glycerol 3-phosphate → CMP + H+ + Phosphatidylglycerophosphate (didodecanoyl, n-C12:0)  (cytosol)
   Genes: WP_043832287.1 or WP_084697941.1

6. Phosphatidylglycerol phosphate phosphatase (n-C14:0), EC 3.1.3.27
   H2O + Phosphatidylglycerophosphate (didodecanoyl, n-C12:0) → Phosphatidylglycerol (didodecanoyl, n-C12:0) + Phosphate  (cytosol)
   Genes: WP_043831141.1

7. Acylphosphatase (C12:0)
   Dodecanoly-phosphate (n-C12:0) + H2O → Dodecanoate (n-C12:0) + 2 H+ + Phosphate  (cytosol)
   Genes: WP_043832321.1

8. 2-acyl-glycerophospho-ethanolamine acyltransferase (n-C12:0)
   2-Acyl-sn-glycero-3-phosphoethanolamine (n-C12:0) + ATP + Dodecanoate (n-C12:0) → AMP + Phosphatidylethanolamine (didodecanoyl, n-C12:0) + Diphosphate  (cytosol)
   Genes: WP_043829059.1 or WP_052402697.1

9. 2-acyl-glycerophospho-glycerol acyltransferase (n-C12:0)
   2-Acyl-sn-glycero-3-phosphoglycerol (n-C12:0) + ATP + Dodecanoate (n-C12:0) → AMP + Phosphatidylglycerol (didodecanoyl, n-C12:0) + Diphosphate  (cytosol)
   Genes: WP_043829059.1 or WP_052402697.1

10. Acyl-(acyl carrier protein):phosphate acyltransferase (C14:0)
   H+ + Myristoyl-ACP (n-C14:0ACP) + Phosphate → Acyl carrier protein + Tetradecanoyl-phosphate (n-C14:0)  (cytosol)
   Genes: WP_043831422.1

11. Acyl-phosphate:glycerol-3-phosphate acyltransferase (C14:0)
   Glycerol 3-phosphate + Tetradecanoyl-phosphate (n-C14:0) → 1-tetradecanoyl-sn-glycerol 3-phosphate + H+ + Phosphate  (cytosol)
   Genes: WP_043831058.1 or WP_043839139.1

12. 1-tetradecanoyl-sn-glycerol 3-phosphate O-acyltransferase (n-C14:0), EC 2.3.1.51
   1-tetradecanoyl-sn-glycerol 3-phosphate + Myristoyl-ACP (n-C14:0ACP) → Acyl carrier protein + 1,2-ditetradecanoyl-sn-glycerol 3-phosphate  (cytosol)
   Genes: WP_043832592.1

13. CDP-diacylglycerol synthetase (n-C14:0), EC 2.7.7.41
   CTP + H+ + 1,2-ditetradecanoyl-sn-glycerol 3-phosphate → CDP-1,2-ditetradecanoylglycerol + Diphosphate  (cytosol)
   Genes: WP_043829057.1

14. Phosphatidylglycerol synthase (n-C14:0)
   CDP-1,2-ditetradecanoylglycerol + Glycerol 3-phosphate → CMP + H+ + Phosphatidylglycerophosphate (ditetradecanoyl, n-C14:0)  (cytosol)
   Genes: WP_043832287.1 or WP_084697941.1

15. Phosphatidylglycerol phosphate phosphatase (n-C14:0)
   H2O + Phosphatidylglycerophosphate (ditetradecanoyl, n-C14:0) → Phosphatidylglycerol (ditetradecanoyl, n-C14:0) + Phosphate  (cytosol)
   Genes: WP_043831141.1

16. Acylphosphatase (C14:0)
   H2O + Tetradecanoyl-phosphate (n-C14:0) → 2 H+ + Phosphate + Tetradecanoate (n-C14:0)  (cytosol)
   Genes: WP_043832321.1

17. 2-acyl-glycerophospho-ethanolamine acyltransferase (n-C14:0)
   2-Acyl-sn-glycero-3-phosphoethanolamine (n-C14:0) + ATP + Tetradecanoate (n-C14:0) → AMP + Phosphatidylethanolamine (ditetradecanoyl, n-C14:0) + Diphosphate  (cytosol)
   Genes: WP_043829059.1 or WP_052402697.1

18. 2-acyl-glycerophospho-glycerol acyltransferase (n-C14:0)
   2-Acyl-sn-glycero-3-phosphoglycerol (n-C14:0) + ATP + Tetradecanoate (n-C14:0) → AMP + Phosphatidylglycerol (ditetradecanoyl, n-C14:0) + Diphosphate  (cytosol)
   Genes: WP_043829059.1 or WP_052402697.1

19. Acyl-(acyl carrier protein):phosphate acyltransferase (C14:1)
   H+ + Phosphate + Cis-tetradec-7-enoyl-[acyl-carrier protein] (n-C14:1) → Acyl carrier protein + Tetradecanoyl-phosphate (n-C14:1)  (cytosol)
   Genes: WP_043831422.1

20. Acyl-phosphate:glycerol-3-phosphate acyltransferase (C14:1)
   Glycerol 3-phosphate + Tetradecanoyl-phosphate (n-C14:1) → 1-tetradec-7-enoyl-sn-glycerol 3-phosphate + H+ + Phosphate  (cytosol)
   Genes: WP_043831058.1 or WP_043839139.1

21. 1-tetradec-7-enoyl-sn-glycerol 3-phosphate O-acyltransferase (n-C14:1), EC 2.3.1.51
   1-tetradec-7-enoyl-sn-glycerol 3-phosphate + Cis-tetradec-7-enoyl-[acyl-carrier protein] (n-C14:1) → Acyl carrier protein + 1,2-ditetradec-7-enoyl-sn-glycerol 3-phosphate  (cytosol)
   Genes: WP_043832592.1

22. CDP-diacylglycerol synthetase (n-C14:1), EC 2.7.7.41
   CTP + H+ + 1,2-ditetradec-7-enoyl-sn-glycerol 3-phosphate → CDP-1,2-ditetradec-7-enoylglycerol + Diphosphate  (cytosol)
   Genes: WP_043829057.1

23. Phosphatidylglycerol synthase (n-C14:1)
   CDP-1,2-ditetradec-7-enoylglycerol + Glycerol 3-phosphate → CMP + H+ + Phosphatidylglycerophosphate (ditetradec-7-enoyl, n-C14:1)  (cytosol)
   Genes: WP_043832287.1 or WP_084697941.1

24. Phosphatidylglycerol phosphate phosphatase (n-C14:1)
   H2O + Phosphatidylglycerophosphate (ditetradec-7-enoyl, n-C14:1) → Phosphatidylglycerol (ditetradec-7-enoyl, n-C14:1) + Phosphate  (cytosol)
   Genes: WP_043831141.1

25. Acylphosphatase (C14:1)
   H2O + Tetradecanoyl-phosphate (n-C14:1) → 2 H+ + Phosphate + Tetradecenoate (n-C14:1)  (cytosol)
   Genes: WP_043832321.1

26. 2-acyl-glycerophospho-ethanolamine acyltransferase (n-C14:1)
   2-Acyl-sn-glycero-3-phosphoethanolamine (n-C14:1) + ATP + Tetradecenoate (n-C14:1) → AMP + Phosphatidylethanolamine (ditetradec-7-enoyl, n-C14:1) + Diphosphate  (cytosol)
   Genes: WP_043829059.1 or WP_052402697.1

27. 2-acyl-glycerophospho-glycerol acyltransferase (n-C14:1)
   2-Acyl-sn-glycero-3-phosphoglycerol (n-C14:1) + ATP + Tetradecenoate (n-C14:1) → AMP + Phosphatidylglycerol (ditetradec-7-enoyl, n-C14:1) + Diphosphate  (cytosol)
   Genes: WP_043829059.1 or WP_052402697.1

28. Acyl-(acyl carrier protein):phosphate acyltransferase (C16:0)
   H+ + Palmitoyl-ACP (n-C16:0ACP) + Phosphate → Acyl carrier protein + Hexadecanoyl-phosphate (n-C16:0)  (cytosol)
   Genes: WP_043831422.1

29. Acyl-phosphate:glycerol-3-phosphate acyltransferase (C16:0)
   Glycerol 3-phosphate + Hexadecanoyl-phosphate (n-C16:0) → 1-hexadecanoyl-sn-glycerol 3-phosphate + H+ + Phosphate  (cytosol)
   Genes: WP_043831058.1 or WP_043839139.1

30. 1-hexadecanoyl-sn-glycerol 3-phosphate O-acyltransferase (n-C16:0), EC 2.3.1.51
   1-hexadecanoyl-sn-glycerol 3-phosphate + Palmitoyl-ACP (n-C16:0ACP) → Acyl carrier protein + 1,2-dihexadecanoyl-sn-glycerol 3-phosphate  (cytosol)
   Genes: WP_043829059.1 or WP_043830564.1 or WP_043832592.1

31. CDP-diacylglycerol synthetase (n-C16:0), EC 2.7.7.41
   CTP + H+ + 1,2-dihexadecanoyl-sn-glycerol 3-phosphate → CDP-1,2-dihexadecanoylglycerol + Diphosphate  (cytosol)
   Genes: WP_043829057.1 or WP_043831211.1

32. Phosphatidylglycerol synthase (n-C16:0), EC 2.7.8.5
   CDP-1,2-dihexadecanoylglycerol + Glycerol 3-phosphate → CMP + H+ + Phosphatidylglycerophosphate (dihexadecanoyl, n-C16:0)  (cytosol)
   Genes: WP_043832287.1 or WP_084697941.1

33. Phosphatidylglycerol phosphate phosphatase (n-C16:0), EC 3.1.3.27
   H2O + Phosphatidylglycerophosphate (dihexadecanoyl, n-C16:0) → Phosphatidylglycerol (dihexadecanoyl, n-C16:0) + Phosphate  (cytosol)
   Genes: WP_043831141.1

34. Phosphatidylserine syntase (n-C16:0), EC 2.7.8.8
   CDP-1,2-dihexadecanoylglycerol + L-Serine → CMP + H+ + Phosphatidylserine (dihexadecanoyl, n-C16:0)  (cytosol)
   Genes: WP_043832014.1

35. Phosphatidylserine decarboxylase (n-C16:0), EC 4.1.1.65
   H+ + Phosphatidylserine (dihexadecanoyl, n-C16:0) → CO2 + Phosphatidylethanolamine (dihexadecanoyl, n-C16:0)  (cytosol)
   Genes: WP_043832017.1 or WP_043835821.1

36. Acylphosphatase (C16:0)
   H2O + Hexadecanoyl-phosphate (n-C16:0) → 2 H+ + Hexadecanoate (n-C16:0) + Phosphate  (cytosol)
   Genes: WP_043832321.1

37. 2-acyl-glycerophospho-ethanolamine acyltransferase (n-C16:0), EC 2.3.1.40
   2-Acyl-sn-glycero-3-phosphoethanolamine (n-C16:0) + ATP + Hexadecanoate (n-C16:0) → AMP + Phosphatidylethanolamine (dihexadecanoyl, n-C16:0) + Diphosphate  (cytosol)
   Genes: WP_043829059.1 or WP_052402697.1

38. 2-acyl-glycerophospho-glycerol acyltransferase (n-C16:0)
   2-Acyl-sn-glycero-3-phosphoglycerol (n-C16:0) + ATP + Hexadecanoate (n-C16:0) → AMP + Phosphatidylglycerol (dihexadecanoyl, n-C16:0) + Diphosphate  (cytosol)
   Genes: WP_043829059.1 or WP_052402697.1

39. Acyl-(acyl carrier protein):phosphate acyltransferase (C16:1)
   H+ + Cis-hexadec-9-enoyl-[acyl-carrier protein] (n-C16:1) + Phosphate → Acyl carrier protein + Hexadecanoyl-phosphate (n-C16:1)  (cytosol)
   Genes: WP_043831422.1

40. Acyl-phosphate:glycerol-3-phosphate acyltransferase (C16:1)
   Glycerol 3-phosphate + Hexadecanoyl-phosphate (n-C16:1) → 1-hexadec-9-enoyl-sn-glycerol 3-phosphate + H+ + Phosphate  (cytosol)
   Genes: WP_043831058.1 or WP_043839139.1

41. 1-hexadec-7-enoyl-sn-glycerol 3-phosphate O-acyltransferase (n-C16:1), EC 2.3.1.51
   1-hexadec-9-enoyl-sn-glycerol 3-phosphate + Cis-hexadec-9-enoyl-[acyl-carrier protein] (n-C16:1) → Acyl carrier protein + 1,2-dihexadec-9-enoyl-sn-glycerol 3-phosphate  (cytosol)
   Genes: WP_043829059.1 or WP_043832592.1

42. CDP-diacylglycerol synthetase (n-C16:1), EC 2.7.7.41
   CTP + H+ + 1,2-dihexadec-9-enoyl-sn-glycerol 3-phosphate → CDP-1,2-dihexadec-9-enoylglycerol + Diphosphate  (cytosol)
   Genes: WP_043829057.1 or WP_043831211.1

43. Phosphatidylglycerol synthase (n-C16:1), EC 2.7.8.5
   CDP-1,2-dihexadec-9-enoylglycerol + Glycerol 3-phosphate → CMP + H+ + Phosphatidylglycerophosphate (dihexadec-9-enoyl, n-C16:1)  (cytosol)
   Genes: WP_043832287.1 or WP_084697941.1

44. Phosphatidylglycerol phosphate phosphatase (n-C16:1), EC 3.1.3.27
   H2O + Phosphatidylglycerophosphate (dihexadec-9-enoyl, n-C16:1) → Phosphatidylglycerol (dihexadec-9-enoyl, n-C16:1) + Phosphate  (cytosol)
   Genes: WP_043831141.1

45. Phosphatidate phosphatase (n-C16:1)
   H2O + 1,2-dihexadec-9-enoyl-sn-glycerol 3-phosphate → 1,2-Diacyl-sn-glycerol (dihexadec-9-enoyl, n-C16:1) + Phosphate  (cytosol)

46. Diacylglycerol kinase (n-C16:1)
   1,2-Diacyl-sn-glycerol (dihexadec-9-enoyl, n-C16:1) + ATP → ADP + H+ + 1,2-dihexadec-9-enoyl-sn-glycerol 3-phosphate  (cytosol)
   Genes: WP_043835582.1

47. Acylphosphatase (C16:1)
   H2O + Hexadecanoyl-phosphate (n-C16:1) → 2 H+ + Hexadecenoate (n-C16:1) + Phosphate  (cytosol)
   Genes: WP_043832321.1

48. 2-acyl-glycerophospho-ethanolamine acyltransferase (n-C16:1)
   2-Acyl-sn-glycero-3-phosphoethanolamine (n-C16:1) + ATP + Hexadecenoate (n-C16:1) → AMP + Phosphatidylethanolamine (dihexadec-9enoyl, n-C16:1) + Diphosphate  (cytosol)
   Genes: WP_043829059.1 or WP_052402697.1

49. 2-acyl-glycerophospho-glycerol acyltransferase (n-C16:1)
   2-Acyl-sn-glycero-3-phosphoglycerol (n-C16:1) + ATP + Hexadecenoate (n-C16:1) → AMP + Phosphatidylglycerol (dihexadec-9-enoyl, n-C16:1) + Diphosphate  (cytosol)
   Genes: WP_043829059.1 or WP_052402697.1

50. Acyl-(acyl carrier protein):phosphate acyltransferase (C18:0)
   H+ + Octadecanoyl-ACP (n-C18:0ACP) + Phosphate → Acyl carrier protein + Octadecanoyl-phosphate (n-C18:0)  (cytosol)
   Genes: WP_043831422.1

51. Acyl-phosphate:glycerol-3-phosphate acyltransferase (C18:0)
   Glycerol 3-phosphate + Octadecanoyl-phosphate (n-C18:0) → 1-octadecanoyl-sn-glycerol 3-phosphate + H+ + Phosphate  (cytosol)
   Genes: WP_043831058.1 or WP_043839139.1

52. 1-octadecanoyl-sn-glycerol 3-phosphate O-acyltransferase (n-C18:0), EC 2.3.1.51
   1-octadecanoyl-sn-glycerol 3-phosphate + Octadecanoyl-ACP (n-C18:0ACP) → Acyl carrier protein + 1,2-dioctadecanoyl-sn-glycerol 3-phosphate  (cytosol)
   Genes: WP_043829059.1 or WP_043832592.1

53. CDP-diacylglycerol synthetase (n-C18:0), EC 2.7.7.41
   CTP + H+ + 1,2-dioctadecanoyl-sn-glycerol 3-phosphate → CDP-1,2-dioctadecanoylglycerol + Diphosphate  (cytosol)
   Genes: WP_043829057.1 or WP_043831211.1

54. Phosphatidylglycerol synthase (n-C18:0), EC 2.7.8.5
   CDP-1,2-dioctadecanoylglycerol + Glycerol 3-phosphate → CMP + H+ + Phosphatidylglycerophosphate (dioctadecanoyl, n-C18:0)  (cytosol)
   Genes: WP_043832287.1 or WP_084697941.1

55. Phosphatidylglycerol phosphate phosphatase (n-C18:0), EC 3.1.3.27
   H2O + Phosphatidylglycerophosphate (dioctadecanoyl, n-C18:0) → Phosphatidylglycerol (dioctadecanoyl, n-C18:0) + Phosphate  (cytosol)
   Genes: WP_043831141.1

56. Phosphatidylserine syntase (n-C18:0), EC 2.7.8.8
   CDP-1,2-dioctadecanoylglycerol + L-Serine → CMP + H+ + Phosphatidylserine (dioctadecanoyl, n-C18:0)  (cytosol)
   Genes: WP_043832014.1

57. Phosphatidylserine decarboxylase (n-C18:0), EC 4.1.1.65
   H+ + Phosphatidylserine (dioctadecanoyl, n-C18:0) → CO2 + Phosphatidylethanolamine (dioctadecanoyl, n-C18:0)  (cytosol)
   Genes: WP_043832017.1 or WP_043835821.1

58. Acylphosphatase (C18:0)
   H2O + Octadecanoyl-phosphate (n-C18:0) → 2 H+ + Octadecanoate (n-C18:0) + Phosphate  (cytosol)
   Genes: WP_043832321.1

59. 2-acyl-glycerophospho-ethanolamine acyltransferase (n-C18:0), EC 2.3.1.40
   2-Acyl-sn-glycero-3-phosphoethanolamine (n-C18:0) + ATP + Octadecanoate (n-C18:0) → AMP + Phosphatidylethanolamine (dioctadecanoyl, n-C18:0) + Diphosphate  (cytosol)
   Genes: WP_043829059.1 or WP_052402697.1

60. 2-acyl-glycerophospho-glycerol acyltransferase (n-C18:0)
   2-Acyl-sn-glycero-3-phosphoglycerol (n-C18:0) + ATP + Octadecanoate (n-C18:0) → AMP + Phosphatidylglycerol (dioctadecanoyl, n-C18:0) + Diphosphate  (cytosol)
   Genes: WP_043829059.1 or WP_052402697.1

61. Acyl-(acyl carrier protein):phosphate acyltransferase (C18:1)
   H+ + Cis-octadec-11-enoyl-[acyl-carrier protein] (n-C18:1) + Phosphate → Acyl carrier protein + Octadecanoyl-phosphate (n-C18:1)  (cytosol)
   Genes: WP_043831422.1

62. Acyl-phosphate:glycerol-3-phosphate acyltransferase (C18:1)
   Glycerol 3-phosphate + Octadecanoyl-phosphate (n-C18:1) → 1-octadec-11-enoyl-sn-glycerol 3-phosphate + H+ + Phosphate  (cytosol)
   Genes: WP_043831058.1 or WP_043839139.1

63. 1-octadec-7-enoyl-sn-glycerol 3-phosphate O-acyltransferase (n-C18:1), EC 2.3.1.51
   1-octadec-11-enoyl-sn-glycerol 3-phosphate + Cis-octadec-11-enoyl-[acyl-carrier protein] (n-C18:1) → Acyl carrier protein + 1,2-dioctadec-11-enoyl-sn-glycerol 3-phosphate  (cytosol)
   Genes: WP_043829059.1 or WP_043832592.1

64. CDP-diacylglycerol synthetase (n-C18:1), EC 2.7.7.41
   CTP + H+ + 1,2-dioctadec-11-enoyl-sn-glycerol 3-phosphate → CDP-1,2-dioctadec-11-enoylglycerol + Diphosphate  (cytosol)
   Genes: WP_043829057.1 or WP_043831211.1

65. Phosphatidylglycerol synthase (n-C18:1), EC 2.7.8.5
   CDP-1,2-dioctadec-11-enoylglycerol + Glycerol 3-phosphate → CMP + H+ + Phosphatidylglycerophosphate (dioctadec-11-enoyl, n-C18:1)  (cytosol)
   Genes: WP_043832287.1 or WP_084697941.1

66. Phosphatidylglycerol phosphate phosphatase (n-C18:1), EC 3.1.3.27
   H2O + Phosphatidylglycerophosphate (dioctadec-11-enoyl, n-C18:1) → Phosphatidylglycerol (dioctadec-11-enoyl, n-C18:1) + Phosphate  (cytosol)
   Genes: WP_043831141.1

67. Phosphatidate phosphatase (n-C18:1)
   H2O + 1,2-dioctadec-11-enoyl-sn-glycerol 3-phosphate → 1,2-Diacyl-sn-glycerol (dioctadec-11-enoyl, n-C18:1) + Phosphate  (cytosol)

68. Diacylglycerol kinase (n-C18:1)
   1,2-Diacyl-sn-glycerol (dioctadec-11-enoyl, n-C18:1) + ATP → ADP + H+ + 1,2-dioctadec-11-enoyl-sn-glycerol 3-phosphate  (cytosol)
   Genes: WP_043835582.1

69. Acylphosphatase (C18:1)
   H2O + Octadecanoyl-phosphate (n-C18:1) → 2 H+ + Octadecenoate (n-C18:1) + Phosphate  (cytosol)
   Genes: WP_043832321.1

70. 2-acyl-glycerophospho-ethanolamine acyltransferase (n-C18:1)
   2-Acyl-sn-glycero-3-phosphoethanolamine (n-C18:1) + ATP + Octadecenoate (n-C18:1) → AMP + Phosphatidylethanolamine (dioctadec-11-enoyl, n-C18:1) + Diphosphate  (cytosol)
   Genes: WP_043829059.1 or WP_052402697.1

71. 2-acyl-glycerophospho-glycerol acyltransferase (n-C18:1)
   2-Acyl-sn-glycero-3-phosphoglycerol (n-C18:1) + ATP + Octadecenoate (n-C18:1) → AMP + Phosphatidylglycerol (dioctadec-11-enoyl, n-C18:1) + Diphosphate  (cytosol)
   Genes: WP_043829059.1 or WP_052402697.1

72. Glycerophosphodiester phosphodiesterase (Glycerophosphocholine), EC 3.1.4.46
   Sn-Glycero-3-phosphocholine + H2O → Choline + Glycerol 3-phosphate + H+  (cytosol)
   Genes: WP_043830625.1 or WP_043836808.1 or WP_043837329.1

73. Glycerol-3-phosphate acyltransferase (C16:0), EC 2.3.1.15
   Glycerol 3-phosphate + Palmitoyl-ACP (n-C16:0ACP) → 1-hexadecanoyl-sn-glycerol 3-phosphate + Acyl carrier protein  (cytosol)
   Genes: WP_043839139.1

74. Glycerol-3-phosphate acyltransferase (C16:1), EC 2.3.1.15
   Glycerol 3-phosphate + Cis-hexadec-9-enoyl-[acyl-carrier protein] (n-C16:1) → 1-hexadec-9-enoyl-sn-glycerol 3-phosphate + Acyl carrier protein  (cytosol)
   Genes: WP_043839139.1

75. Glycerol-3-phosphate acyltransferase (C18:0), EC 2.3.1.15
   Glycerol 3-phosphate + Octadecanoyl-ACP (n-C18:0ACP) → 1-octadecanoyl-sn-glycerol 3-phosphate + Acyl carrier protein  (cytosol)
   Genes: WP_043839139.1

76. Glycerol-3-phosphate acyltransferase (C18:1), EC 2.3.1.15
   Glycerol 3-phosphate + Cis-octadec-11-enoyl-[acyl-carrier protein] (n-C18:1) → 1-octadec-11-enoyl-sn-glycerol 3-phosphate + Acyl carrier protein  (cytosol)
   Genes: WP_043839139.1

77. Glycerol-3-phosphate dehydrogenase (NAD), EC 1.1.1.94
   Glycerol 3-phosphate + Nicotinamide adenine dinucleotide ⇌ Dihydroxyacetone phosphate + H+ + Nicotinamide adenine dinucleotide - reduced  (cytosol)
   Genes: WP_043835599.1

78. Glycerophosphodiester phosphodiesterase (Glycerophosphocholine), EC 3.1.4.46
   Sn-Glycero-3-phosphocholine + H2O → Choline + Glycerol 3-phosphate + H+  (periplasm)
   Genes: WP_043830625.1

79. Glycerophosphodiester phosphodiesterase (Glycerophosphoserine), EC 3.1.4.46
   Glycerophosphoserine + H2O → Glycerol 3-phosphate + H+ + L-Serine  (cytosol)
   Genes: WP_043830625.1 or WP_043836808.1 or WP_043837329.1

80. Glycerophosphodiester phosphodiesterase (Glycerophosphoserine), EC 3.1.4.46
   Glycerophosphoserine + H2O → Glycerol 3-phosphate + H+ + L-Serine  (periplasm)
   Genes: WP_043830625.1

81. Glycerophosphodiester phosphodiesterase (Glycerophosphoglycerol), EC 3.1.4.46
   Glycerophosphoglycerol + H2O → Glycerol + Glycerol 3-phosphate + H+  (cytosol)
   Genes: WP_043830625.1 or WP_043836808.1 or WP_043837329.1

82. Glycerophosphodiester phosphodiesterase (Glycerophosphoinositol), EC 3.1.4.44
   Sn-Glycero-3-phospho-1-inositol + H2O → Glycerol 3-phosphate + H+ + Myo-Inositol  (cytosol)
   Genes: WP_043830625.1 or WP_043836808.1 or WP_043837329.1

83. Glycerophosphodiester phosphodiesterase (Glycerophosphoinositol), EC 3.1.4.44
   Sn-Glycero-3-phospho-1-inositol + H2O → Glycerol 3-phosphate + H+ + Myo-Inositol  (periplasm)
   Genes: WP_043830625.1

84. Lysophospholipase L2 (2-acylglycerophosphoethanolamine, n-C16:0), EC 3.1.1.5
   2-Acyl-sn-glycero-3-phosphoethanolamine (n-C16:0) + H2O → Sn-Glycero-3-phosphoethanolamine + H+ + Hexadecanoate (n-C16:0)  (cytosol)
   Genes: WP_043839079.1

85. Glycerophosphodiester phosphodiesterase (Glycerophosphoethanolamine), EC 3.1.4.46
   Sn-Glycero-3-phosphoethanolamine + H2O → Ethanolamine + Glycerol 3-phosphate + H+  (cytosol)
   Genes: WP_043830625.1 or WP_043836808.1 or WP_043837329.1 or WP_084698661.1

86. Lysophospholipase L2 (2-acylglycerophosphoethanolamine, n-C18:0), EC 3.1.1.5
   2-Acyl-sn-glycero-3-phosphoethanolamine (n-C18:0) + H2O → Sn-Glycero-3-phosphoethanolamine + H+ + Octadecanoate (n-C18:0)  (cytosol)
   Genes: WP_043839079.1

87. Phosphatidylglycerol phosphate phosphatase (periplasm, n-C14:0), EC 3.1.3.27
   H2O + Phosphatidylglycerophosphate (didodecanoyl, n-C12:0) → Phosphatidylglycerol (didodecanoyl, n-C12:0) + Phosphate  (periplasm)
   Genes: WP_043831141.1

88. Cardiolipin synthase (periplasmic, n-C12:0)
   2 Phosphatidylglycerol (didodecanoyl, n-C12:0) ⇌ Cardiolipin (tetradodecanoyl, n-C12:0) + Glycerol  (periplasm)
   Genes: WP_052402028.1 or WP_084698065.1

89. Cardiolipin hydrolase (periplasm, n-C12:0)
   Cardiolipin (tetradodecanoyl, n-C12:0) + H2O → H+ + 1,2-didodecanoyl-sn-glycerol 3-phosphate + Phosphatidylglycerol (didodecanoyl, n-C12:0)  (periplasm)

90. Phospholipase A2 (phosphatidate, n-C12:0) (periplasm), EC 3.1.1.4
   H2O + 1,2-didodecanoyl-sn-glycerol 3-phosphate → 1-dodecanoyl-sn-glycerol 3-phosphate + Dodecanoate (n-C12:0) + H+  (periplasm)

91. Lysophospholipase L1 (2-acylglycerophosphotidate, n-C12:0) (periplasm), EC 3.1.1.5
   1-dodecanoyl-sn-glycerol 3-phosphate + H2O → Dodecanoate (n-C12:0) + Glycerol 3-phosphate + H+  (periplasm)
   Genes: WP_084698211.1

92. Phospholipase A1 (phosphatidylglycerol, n-C12:0) (periplasm)
   H2O + Phosphatidylglycerol (didodecanoyl, n-C12:0) → 2-Acyl-sn-glycero-3-phosphoglycerol (n-C12:0) + Dodecanoate (n-C12:0) + H+  (periplasm)

93. Cardiolipin synthase (periplasmic, n-C14:0)
   2 Phosphatidylglycerol (ditetradecanoyl, n-C14:0) ⇌ Cardiolipin (tetratetradecanoyl, n-C14:0) + Glycerol  (periplasm)
   Genes: WP_052402028.1 or WP_084698065.1

94. Cardiolipin hydrolase (periplasm, n-C14:0)
   Cardiolipin (tetratetradecanoyl, n-C14:0) + H2O → H+ + 1,2-ditetradecanoyl-sn-glycerol 3-phosphate + Phosphatidylglycerol (ditetradecanoyl, n-C14:0)  (periplasm)

95. Phospholipase A2 (phosphatidate, n-C14:0) (periplasm), EC 3.1.1.4
   H2O + 1,2-ditetradecanoyl-sn-glycerol 3-phosphate → 1-tetradecanoyl-sn-glycerol 3-phosphate + H+ + Tetradecanoate (n-C14:0)  (periplasm)

96. Lysophospholipase L1 (2-acylglycerophosphotidate, n-C14:0) (periplasm), EC 3.1.1.5
   1-tetradecanoyl-sn-glycerol 3-phosphate + H2O → Glycerol 3-phosphate + H+ + Tetradecanoate (n-C14:0)  (periplasm)
   Genes: WP_084698211.1

97. Phospholipase A1 (phosphatidylglycerol, n-C14:0) (periplasm)
   H2O + Phosphatidylglycerol (ditetradecanoyl, n-C14:0) → 2-Acyl-sn-glycero-3-phosphoglycerol (n-C14:0) + H+ + Tetradecanoate (n-C14:0)  (periplasm)

98. Cardiolipin synthase (periplasmic, n-C14:1)
   2 Phosphatidylglycerol (ditetradec-7-enoyl, n-C14:1) ⇌ Cardiolipin (tetratetradec-7-enoyl, n-C14:1) + Glycerol  (periplasm)
   Genes: WP_052402028.1 or WP_084698065.1

99. Cardiolipin hydrolase (periplasm, n-C14:1)
   Cardiolipin (tetratetradec-7-enoyl, n-C14:1) + H2O → H+ + 1,2-ditetradec-7-enoyl-sn-glycerol 3-phosphate + Phosphatidylglycerol (ditetradec-7-enoyl, n-C14:1)  (periplasm)

100. Phospholipase A2 (phosphatidate, n-C14:1) (periplasm), EC 3.1.1.4
   H2O + 1,2-ditetradec-7-enoyl-sn-glycerol 3-phosphate → 1-tetradec-7-enoyl-sn-glycerol 3-phosphate + H+ + Tetradecenoate (n-C14:1)  (periplasm)

101. Lysophospholipase L1 (2-acylglycerophosphotidate, n-C14:1) (periplasm), EC 3.1.1.5
   1-tetradec-7-enoyl-sn-glycerol 3-phosphate + H2O → Glycerol 3-phosphate + H+ + Tetradecenoate (n-C14:1)  (periplasm)
   Genes: WP_084698211.1

102. Phospholipase A1 (phosphatidylglycerol, n-C14:1) (periplasm)
   H2O + Phosphatidylglycerol (ditetradec-7-enoyl, n-C14:1) → 2-Acyl-sn-glycero-3-phosphoglycerol (n-C14:1) + H+ + Tetradecenoate (n-C14:1)  (periplasm)

103. Cardiolipin synthase (periplasmic, n-C16:0)
   2 Phosphatidylglycerol (dihexadecanoyl, n-C16:0) ⇌ Cardiolipin (tetrahexadecanoyl, n-C16:0) + Glycerol  (periplasm)
   Genes: WP_052402028.1 or WP_084698065.1

104. Cardiolipin hydrolase (periplasm, n-C16:0)
   Cardiolipin (tetrahexadecanoyl, n-C16:0) + H2O → H+ + 1,2-dihexadecanoyl-sn-glycerol 3-phosphate + Phosphatidylglycerol (dihexadecanoyl, n-C16:0)  (periplasm)

105. Phospholipase A2 (phosphatidate, n-C16:0) (periplasm), EC 3.1.1.4
   H2O + 1,2-dihexadecanoyl-sn-glycerol 3-phosphate → 1-hexadecanoyl-sn-glycerol 3-phosphate + H+ + Hexadecanoate (n-C16:0)  (periplasm)

106. Lysophospholipase L1 (2-acylglycerophosphotidate, n-C16:0) (periplasm), EC 3.1.1.5
   1-hexadecanoyl-sn-glycerol 3-phosphate + H2O → Glycerol 3-phosphate + H+ + Hexadecanoate (n-C16:0)  (periplasm)
   Genes: WP_084698211.1

107. Phospholipase A1 (phosphatidylglycerol, n-C16:0) (periplasm)
   H2O + Phosphatidylglycerol (dihexadecanoyl, n-C16:0) → 2-Acyl-sn-glycero-3-phosphoglycerol (n-C16:0) + H+ + Hexadecanoate (n-C16:0)  (periplasm)

108. Cardiolipin synthase (periplasmic, n-C16:1)
   2 Phosphatidylglycerol (dihexadec-9-enoyl, n-C16:1) ⇌ Cardiolipin (tetrahexadec-9-enoyl, n-C16:1) + Glycerol  (periplasm)
   Genes: WP_052402028.1 or WP_084698065.1

109. Cardiolipin hydrolase (periplasm, n-C16:1)
   Cardiolipin (tetrahexadec-9-enoyl, n-C16:1) + H2O → H+ + 1,2-dihexadec-9-enoyl-sn-glycerol 3-phosphate + Phosphatidylglycerol (dihexadec-9-enoyl, n-C16:1)  (periplasm)

110. Phospholipase A2 (phosphatidate, n-C16:1) (periplasm)
   H2O + 1,2-dihexadec-9-enoyl-sn-glycerol 3-phosphate → 1-hexadec-9-enoyl-sn-glycerol 3-phosphate + H+ + Hexadecenoate (n-C16:1)  (periplasm)

111. Lysophospholipase L1 (2-acylglycerophosphotidate, n-C16:1) (periplasm)
   1-hexadec-9-enoyl-sn-glycerol 3-phosphate + H2O → Glycerol 3-phosphate + H+ + Hexadecenoate (n-C16:1)  (periplasm)
   Genes: WP_084698211.1

112. Phospholipase A1 (phosphatidylglycerol, n-C16:1) (periplasm)
   H2O + Phosphatidylglycerol (dihexadec-9-enoyl, n-C16:1) → 2-Acyl-sn-glycero-3-phosphoglycerol (n-C16:1) + H+ + Hexadecenoate (n-C16:1)  (periplasm)

113. Phospholipase A2 (phosphatidylglycerol, n-C16:1) (periplasm)
   H2O + Phosphatidylglycerol (dihexadec-9-enoyl, n-C16:1) → 1-Acyl-sn-glycero-3-phosphoglycerol (n-C16:1) + H+ + Hexadecenoate (n-C16:1)  (periplasm)

114. Lysophospholipase L1 (2-acylglycerophosphoglycerol, n-C16:1) (periplasm)
   1-Acyl-sn-glycero-3-phosphoglycerol (n-C16:1) + H2O → Glycerophosphoglycerol + H+ + Hexadecenoate (n-C16:1)  (periplasm)
   Genes: WP_084698211.1

115. Glycerophosphodiester phosphodiesterase (Glycerophosphoglycerol), EC 3.1.4.46
   Glycerophosphoglycerol + H2O → Glycerol + Glycerol 3-phosphate + H+  (periplasm)
   Genes: WP_043830625.1

116. Cardiolipin synthase (periplasmic, n-C18:0)
   2 Phosphatidylglycerol (dioctadecanoyl, n-C18:0) ⇌ Cardiolipin (tetraoctadecanoyl, n-C18:0) + Glycerol  (periplasm)
   Genes: WP_052402028.1 or WP_084698065.1

117. Cardiolipin hydrolase (periplasm, n-C18:0)
   Cardiolipin (tetraoctadecanoyl, n-C18:0) + H2O → H+ + 1,2-dioctadecanoyl-sn-glycerol 3-phosphate + Phosphatidylglycerol (dioctadecanoyl, n-C18:0)  (periplasm)

118. Phospholipase A2 (phosphatidate, n-C18:0) (periplasm), EC 3.1.1.4
   H2O + 1,2-dioctadecanoyl-sn-glycerol 3-phosphate → 1-octadecanoyl-sn-glycerol 3-phosphate + H+ + Octadecanoate (n-C18:0)  (periplasm)

119. Lysophospholipase L1 (2-acylglycerophosphotidate, n-C18:0) (periplasm), EC 3.1.1.5
   1-octadecanoyl-sn-glycerol 3-phosphate + H2O → Glycerol 3-phosphate + H+ + Octadecanoate (n-C18:0)  (periplasm)
   Genes: WP_084698211.1

120. Phospholipase A1 (phosphatidylglycerol, n-C18:0) (periplasm)
   H2O + Phosphatidylglycerol (dioctadecanoyl, n-C18:0) → 2-Acyl-sn-glycero-3-phosphoglycerol (n-C18:0) + H+ + Octadecanoate (n-C18:0)  (periplasm)

121. Phosphatidylglycerol phosphate phosphatase (periplasm, n-C14:0)
   H2O + Phosphatidylglycerophosphate (ditetradecanoyl, n-C14:0) → Phosphatidylglycerol (ditetradecanoyl, n-C14:0) + Phosphate  (periplasm)
   Genes: WP_043831141.1

122. Phosphatidylglycerol phosphate phosphatase (periplasm, n-C14:1)
   H2O + Phosphatidylglycerophosphate (ditetradec-7-enoyl, n-C14:1) → Phosphatidylglycerol (ditetradec-7-enoyl, n-C14:1) + Phosphate  (periplasm)
   Genes: WP_043831141.1

123. Phosphatidylglycerol phosphate phosphatase (periplasm, n-C16:0), EC 3.1.3.27
   H2O + Phosphatidylglycerophosphate (dihexadecanoyl, n-C16:0) → Phosphatidylglycerol (dihexadecanoyl, n-C16:0) + Phosphate  (periplasm)
   Genes: WP_043831141.1

124. Phosphatidylglycerol phosphate phosphatase (periplasm, n-C16:1), EC 3.1.3.27
   H2O + Phosphatidylglycerophosphate (dihexadec-9-enoyl, n-C16:1) → Phosphatidylglycerol (dihexadec-9-enoyl, n-C16:1) + Phosphate  (periplasm)
   Genes: WP_043831141.1

125. Phosphatidylglycerol phosphate phosphatase (periplasm, n-C18:0), EC 3.1.3.27
   H2O + Phosphatidylglycerophosphate (dioctadecanoyl, n-C18:0) → Phosphatidylglycerol (dioctadecanoyl, n-C18:0) + Phosphate  (periplasm)
   Genes: WP_043831141.1

126. Phosphatidylglycerol phosphate phosphatase (periplasm, n-C18:1), EC 3.1.3.27
   H2O + Phosphatidylglycerophosphate (dioctadec-11-enoyl, n-C18:1) → Phosphatidylglycerol (dioctadec-11-enoyl, n-C18:1) + Phosphate  (periplasm)
   Genes: WP_043831141.1

127. Phospholipase A1 (phosphatidylglycerol, n-C18:1) (periplasm)
   H2O + Phosphatidylglycerol (dioctadec-11-enoyl, n-C18:1) → 2-Acyl-sn-glycero-3-phosphoglycerol (n-C18:1) + H+ + Octadecenoate (n-C18:1)  (periplasm)

128. Phospholipase A2 (phosphatidylglycerol, n-C18:1) (periplasm)
   H2O + Phosphatidylglycerol (dioctadec-11-enoyl, n-C18:1) → 1-Acyl-sn-glycero-3-phosphoglycerol (n-C18:1) + H+ + Octadecenoate (n-C18:1)  (periplasm)

129. Lysophospholipase L1 (2-acylglycerophosphoglycerol, n-C18:1) (periplasm)
   1-Acyl-sn-glycero-3-phosphoglycerol (n-C18:1) + H2O → Glycerophosphoglycerol + H+ + Octadecenoate (n-C18:1)  (periplasm)
   Genes: WP_084698211.1

130. Phospholipase A1 (phosphatidylethanolamine, n-C12:0) (periplasm)
   H2O + Phosphatidylethanolamine (didodecanoyl, n-C12:0) → 2-Acyl-sn-glycero-3-phosphoethanolamine (n-C12:0) + Dodecanoate (n-C12:0) + H+  (periplasm)

131. Phospholipase A1 (phosphatidylethanolamine, n-C14:0) (periplasm)
   H2O + Phosphatidylethanolamine (ditetradecanoyl, n-C14:0) → 2-Acyl-sn-glycero-3-phosphoethanolamine (n-C14:0) + H+ + Tetradecanoate (n-C14:0)  (periplasm)

132. Phospholipase A1 (phosphatidylethanolamine, n-C14:1) (periplasm)
   H2O + Phosphatidylethanolamine (ditetradec-7-enoyl, n-C14:1) → 2-Acyl-sn-glycero-3-phosphoethanolamine (n-C14:1) + H+ + Tetradecenoate (n-C14:1)  (periplasm)

133. Phospholipase A1 (phosphatidylethanolamine, n-C16:1) (periplasm)
   H2O + Phosphatidylethanolamine (dihexadec-9enoyl, n-C16:1) → 2-Acyl-sn-glycero-3-phosphoethanolamine (n-C16:1) + H+ + Hexadecenoate (n-C16:1)  (periplasm)

134. Phospholipase A1 (phosphatidylethanolamine, n-C18:1) (periplasm)
   H2O + Phosphatidylethanolamine (dioctadec-11-enoyl, n-C18:1) → 2-Acyl-sn-glycero-3-phosphoethanolamine (n-C18:1) + H+ + Octadecenoate (n-C18:1)  (periplasm)

135. Phospholipase A2 (phosphatidate, n-C18:1) (periplasm)
   H2O + 1,2-dioctadec-11-enoyl-sn-glycerol 3-phosphate → 1-octadec-11-enoyl-sn-glycerol 3-phosphate + H+ + Octadecenoate (n-C18:1)  (periplasm)

136. Lysophospholipase L1 (2-acylglycerophosphotidate, n-C18:1) (periplasm)
   1-octadec-11-enoyl-sn-glycerol 3-phosphate + H2O → Glycerol 3-phosphate + H+ + Octadecenoate (n-C18:1)  (periplasm)
   Genes: WP_084698211.1

137. Phospholipase A2 (phosphatidylethanolamine, n-C16:0) (periplasm)
   H2O + Phosphatidylethanolamine (dihexadecanoyl, n-C16:0) → 1-Acyl-sn-glycero-3-phosphoethanolamine (n-C16:0) + H+ + Hexadecanoate (n-C16:0)  (periplasm)

138. Lysophospholipase L1 (2-acylglycerophosphoethanolamine, n-C16:0) (periplasm)
   1-Acyl-sn-glycero-3-phosphoethanolamine (n-C16:0) + H2O → Sn-Glycero-3-phosphoethanolamine + H+ + Hexadecanoate (n-C16:0)  (periplasm)
   Genes: WP_084698211.1

139. Glycerophosphodiester phosphodiesterase (Glycerophosphoethanolamine), EC 3.1.4.46
   Sn-Glycero-3-phosphoethanolamine + H2O → Ethanolamine + Glycerol 3-phosphate + H+  (periplasm)
   Genes: WP_043830625.1

140. Phospholipase A2 (phosphatidylethanolamine, n-C18:0) (periplasm)
   H2O + Phosphatidylethanolamine (dioctadecanoyl, n-C18:0) → 1-Acyl-sn-glycero-3-phosphoethanolamine (n-C18:0) + H+ + Octadecanoate (n-C18:0)  (periplasm)

141. Lysophospholipase L1 (2-acylglycerophosphoethanolamine, n-C18:0) (periplasm)
   1-Acyl-sn-glycero-3-phosphoethanolamine (n-C18:0) + H2O → Sn-Glycero-3-phosphoethanolamine + H+ + Octadecanoate (n-C18:0)  (periplasm)
   Genes: WP_084698211.1

Subsystem: Glycerophospholipid metabolism